tRNA modification in Thermoclostridium stercorarium sub stercorarium DSM 8532

Genome GCF_000331995.1 (Clostridia); 31 of 67 orthologous groups present.

- DusA, tRNA-dihydrouridine synthase (COG0042; EC 1.3.1.91): CST_RS00620 (WP_015357860.1, 324 aa)
  (1) 5,6-dihydrouridine(20) in tRNA + NADP(+) = uridine(20) in tRNA + NADPH + H(+). (2) 5,6-dihydrouridine(20) in tRNA + NAD(+) = uridine(20) in tRNA + NADH + H(+)
- MiaA, tRNA A37 N6-isopentenylltransferase MiaA (COG0324; EC 2.5.1.75): CST_RS04125 (WP_015484931.1, 310 aa)
  adenosine(37) in tRNA + dimethylallyl diphosphate = N(6)-dimethylallyladenosine(37) in tRNA + diphosphate
- MiaB, tRNA A37 methylthiotransferase MiaB (COG0621; EC 2.8.4.3): CST_RS04110 (WP_015358565.1, 480 aa), CST_RS05400 (WP_015358834.1, 446 aa), CST_RS10065 (WP_015359796.1, 432 aa)
  N(6)-dimethylallyladenosine(37) in tRNA + (sulfur carrier)-SH + AH2 + 2 S-adenosyl-L-methionine = 2-methylsulfanyl-N(6)-dimethylallyladenosine(37) in tRNA + (sulfur carrier)-H + 5'-deoxyadenosine + L-methionine + A + S-adenosyl-L-homocysteine + 2 H(+)
- TsaB, tRNA A37 threonylcarbamoyladenosine modification protein TsaB (COG1214): CST_RS12390 (WP_015360274.1, 238 aa)
- TsaC, tRNA A37 threonylcarbamoyladenosine synthetase subunit TsaC/SUA5/YrdC (COG0009; EC 2.7.7.87): CST_RS11995 (WP_015360194.1, 349 aa)
  L-threonine + hydrogencarbonate + ATP = L-threonylcarbamoyladenylate + diphosphate + H2O
- TsaD, tRNA A37 threonylcarbamoyltransferase TsaD (COG0533; EC 2.3.1.234): CST_RS11225 (WP_015360038.1, 339 aa)
  L-threonylcarbamoyladenylate + adenosine(37) in tRNA = N(6)-L-threonylcarbamoyladenosine(37) in tRNA + AMP + H(+)
- TsaE, tRNA A37 threonylcarbamoyladenosine biosynthesis protein TsaE (COG0802): CST_RS12395 (WP_015485169.1, 144 aa)
- TcdA, tRNA A37 threonylcarbamoyladenosine dehydratase (COG1179): CST_RS07095 (WP_015359176.1, 257 aa)
- TrmB, tRNA G46 N7-methylase TrmB (COG0220; EC 2.1.1.33): CST_RS07160 (WP_015359189.1, 220 aa)
  guanosine(46) in tRNA + S-adenosyl-L-methionine = N(7)-methylguanosine(46) in tRNA + S-adenosyl-L-homocysteine
- TrmD, tRNA G37 N-methylase TrmD (COG0336; EC 2.1.1.228): CST_RS06210 (WP_015358989.1, 237 aa)
  guanosine(37) in tRNA + S-adenosyl-L-methionine = N(1)-methylguanosine(37) in tRNA + S-adenosyl-L-homocysteine + H(+)
- MnmA, tRNA U34 2-thiouridine synthase MnmA/TrmU, contains the PP-loop ATPase domain (COG0482; EC 2.8.1.13): CST_RS04325 (WP_015358607.1, 362 aa)
  S-sulfanyl-L-cysteinyl-[protein] + uridine(34) in tRNA + AH2 + ATP = 2-thiouridine(34) in tRNA + L-cysteinyl-[protein] + A + AMP + diphosphate + H(+)
- MnmE, tRNA U34 5-carboxymethylaminomethyl modifying GTPase MnmE/TrmE (COG0486): CST_RS13025 (WP_034843556.1, 459 aa)
- MnmG, tRNA U34 5-carboxymethylaminomethyl modifying enzyme MnmG/GidA (COG0445): CST_RS13020 (WP_015360392.1, 629 aa)
- PcnB, tRNA nucleotidyltransferase/poly(A) polymerase (COG0617; EC 2.7.7.72): CST_RS07645 (WP_015359291.1, 408 aa)
  a tRNA precursor + 2 CTP + ATP = a tRNA with a 3' CCA end + 3 diphosphate
- QueA, S-adenosylmethionine:tRNA-ribosyltransferase-isomerase (queuine synthetase) (COG0809; EC 2.4.99.17): CST_RS06180 (WP_034842468.1, 341 aa)
  7-aminomethyl-7-carbaguanosine(34) in tRNA + S-adenosyl-L-methionine = epoxyqueuosine(34) in tRNA + adenine + L-methionine + 2 H(+)
- SpoU, tRNA G18 (ribose-2'-O)-methylase SpoU (COG0566; EC 2.1.1.34): CST_RS09735 (WP_034842771.1, 265 aa), CST_RS11385 (WP_015360073.1, 273 aa)
  guanosine(18) in tRNA + S-adenosyl-L-methionine = 2'-O-methylguanosine(18) in tRNA + S-adenosyl-L-homocysteine + H(+)
- TadA, tRNA(Arg) A34 adenosine deaminase TadA (COG0590; EC 3.5.4.33): CST_RS00380 (WP_015357810.1, 147 aa)
  adenosine(34) in tRNA + H2O + H(+) = inosine(34) in tRNA + NH4(+)
- RluF, tRNA(Tyr)-35 pseudouridylate synthase RluF (COG1187): CST_RS03585 (WP_237266372.1, 250 aa)
- Tgt, Queuine/archaeosine tRNA-ribosyltransferase (COG0343; EC 2.4.2.29): CST_RS06195 (WP_015358986.1, 377 aa)
  7-aminomethyl-7-carbaguanine + guanosine(34) in tRNA = 7-aminomethyl-7-carbaguanosine(34) in tRNA + guanine
- TilS, tRNA(Ile)-lysidine synthase TilS/MesJ or tRNA-C32 2-thiocytidine synthase TtcA (COG0037; EC 6.3.4.19;EC 2.8.1.-): CST_RS12660 (WP_015360324.1, 477 aa), CST_RS12685 (WP_015360329.1, 244 aa)
  cytidine(34) in tRNA(Ile2) + L-lysine + ATP = lysidine(34) in tRNA(Ile2) + AMP + diphosphate + H(+)
- TmcAL, tRNA(Met) C34-N4-acetylcytidine synthase TmcAL (COG1323; EC 6.3.4.-): CST_RS05045 (WP_015358764.1, 413 aa)
- Trm4, tRNA-C34 or C48 C5-methylase Trm4/Trm9 (COG0144; EC:2.1.1.229;EC 2.1.1.-): CST_RS03010 (WP_015484891.1, 451 aa), CST_RS09655 (WP_015359718.1, 449 aa)
  5-(carboxymethyl)uridine(34) in tRNA + S-adenosyl-L-methionine = 5-(2-methoxy-2-oxoethyl)uridine(34) in tRNA + S-adenosyl-L-homocysteine
- TrmA, tRNA/tmRNA/rRNA uracil-C5-methylase, TrmA/RlmC/RlmD family (COG2265; EC 2.1.1.35;EC 2.1.1.189;EC 2.1.1.190): CST_RS09140 (WP_015359610.1, 454 aa)
  uridine(54) in tRNA + S-adenosyl-L-methionine = 5-methyluridine(54) in tRNA + S-adenosyl-L-homocysteine + H(+); uridine(747) in 23S rRNA + S-adenosyl-L-methionine = 5-methyluridine(747) in 23S rRNA + S-adenosyl-L-homocysteine + H(+); uridine(1939) in 23S rRNA + S-adenosyl-L-methionine = 5-methyluridine(1939) in 23S rRNA + S-adenosyl-L-homocysteine + H(+)
- TrmFO, Folate-dependent tRNA-U54 methylase TrmFO/GidA (COG1206; EC 2.1.1.74): CST_RS06060 (WP_015358959.1, 442 aa)
  (1) uridine(54) in tRNA + (6R)-5,10-methylene-5,6,7,8-tetrahydrofolate + NADH + H(+) = 5-methyluridine(54) in tRNA + (6S)-5,6,7,8-tetrahydrofolate + NAD(+). (2) uridine(54) in tRNA + (6R)-5,10-methylene-5,6,7,8-tetrahydrofolate + NADPH + H(+) = 5-methyluridine(54) in tRNA + (6S)-5,6,7,8-tetrahydrofolate + NADP(+)
- TapT, tRNA-U47 aminocarboxypropyltransferase TapT (COG1187; EC:2.5.1.25): CST_RS03585 (WP_237266372.1, 250 aa)
  a uridine in tRNA + S-adenosyl-L-methionine = a 3-[(3S)-3-amino-3-carboxypropyl]uridine in tRNA + S-methyl-5'-thioadenosine + H(+)
- TrmK, tRNA-A22 N1-methylase (COG2384; EC 2.1.1.217): CST_RS03725 (WP_015358493.1, 233 aa)
  adenosine(22) in tRNA + S-adenosyl-L-methionine = N(1)-methyladenosine(22) in tRNA + S-adenosyl-L-homocysteine + H(+)
- TrmL, tRNA(Leu) C34 or U34 (ribose-2'-O)-methylase TrmL, contains SPOUT domain (COG0219; EC 2.1.1.207): CST_RS09950 (WP_015359778.1, 164 aa)
  (1) cytidine(34) in tRNA + S-adenosyl-L-methionine = 2'-O-methylcytidine(34) in tRNA + S-adenosyl-L-homocysteine + H(+). (2) 5-carboxymethylaminomethyluridine(34) in tRNA(Leu) + S-adenosyl-L-methionine = 5-carboxymethylaminomethyl-2'-O-methyluridine(34) in tRNA(Leu) + S-adenosyl-L-homocysteine + H(+)
- TrmN6, tRNA1(Val) A37 N6-methylase TrmN6 (COG4123; EC 2.1.1.223): CST_RS05850 (WP_015358923.1, 240 aa)
  adenosine(37) in tRNA1(Val) + S-adenosyl-L-methionine = N(6)-methyladenosine(37) in tRNA1(Val) + S-adenosyl-L-homocysteine + H(+)
- TrmR, tRNA 5-hydroxyU34 O-methylase TrmR/YrrM (COG4122; EC 2.1.1.-): CST_RS07060 (WP_015359169.1, 218 aa)
- TruA, tRNA-U38,U39,U40 pseudouridine synthase TruA (COG0101; EC 5.4.99.12): CST_RS01365 (WP_015358016.1, 266 aa)
  uridine(38/39/40) in tRNA = pseudouridine(38/39/40) in tRNA
- TruB, tRNA-U55 pseudouridine synthase TruB (COG0130; EC 5.4.99.25): CST_RS05120 (WP_015358777.1, 303 aa)
  uridine(55) in tRNA = pseudouridine(55) in tRNA
Not found in this genome: MiaE (COG4445), Bud32 (COG3642), Pcc1 (COG2892), Trm11 (COG1041), MnmC (COG4121), QueC (COG0603), QueD (COG0720), QueE (COG0602), QueFC (COG0780), QueG (COG1600), CCA1 (COG1746), Cgi121 (COG1617), Gcd14 (COG2519), Pus10 (COG1258), SEN2 (COG1676), SelU (COG2603), Tan1 (COG1818), Thg1 (COG4021), TiaS (COG1571), TmcA (COG1444), Trl1 (COG5324), Trm5 (COG2520), Trm7 (COG0293), TrmJ (COG0565), Dcm (COG0270), CmoB (COG0500), CmoM (COG2227), TrmO (COG1720), TrmY (COG1901), Trm1 (COG1867), Trm10 (COG2419), Trm14 (COG0116), TruD (COG0585), Tyw1 (COG0731), Tyw3 (COG1590),  (COG2117)
